One subsystem of EMBL GEMs Beggiatoa leptomitiformis D 402, a genome-scale metabolic model of Beggiatoa leptomitiformis D 402: 11 reactions and 18 genes.
The model file names no subsystems; reactions are grouped by the subsystem or pathway that their identifiers have in BiGG, VMH, KEGG or MetaCyc, so a group may be only a fragment of its pathway.

1. Alanyl aminopeptidase (cys-gly), EC 3.4.13.18
   Cys-Gly + H2O => L-Cysteine + Glycine  (cytosol)
   Genes: WP_062151274.1 or WP_062153532.1 or WP_062154936.1 or WP_062154955.1

2. Cysteine desulfurase
   L-Cysteine => L-Alanine + Sulfur  (cytosol)
   Genes: WP_062151274.1

3. Sulfate adenyltransferase, EC 2.7.7.4
   ATP + GTP + H2O + Sulfate => Adenosine 5'-phosphosulfate + GDP + Phosphate + Diphosphate  (cytosol)
   Genes: WP_062153804.1 or (WP_062154755.1 and WP_062154761.1)

4. Adenylyl-sulfate kinase, EC 2.7.1.25
   Adenosine 5'-phosphosulfate + ATP => ADP + H+ + 3'-Phosphoadenylyl sulfate  (cytosol)
   Genes: WP_062148247.1 or WP_062151073.1

5. Phosphoadenylyl-sulfate reductase (thioredoxin), EC 1.8.4.8
   3'-Phosphoadenylyl sulfate + Reduced thioredoxin => 2 H+ + Adenosine 3',5'-bisphosphate + Sulfite + Oxidized thioredoxin  (cytosol)
   Genes: WP_062151689.1 or WP_062154316.1

6. 3',5'-bisphosphate nucleotidase, EC 3.1.3.7
   H2O + Adenosine 3',5'-bisphosphate => AMP + Phosphate  (cytosol)
   Genes: WP_062155449.1

7. Phosphoadenylyl-sulfate reductase (glutaredoxin), EC 1.8.4.8
   Glutaredoxin (reduced) + 3'-Phosphoadenylyl sulfate => Glutaredoxin (oxidized) + 2 H+ + Adenosine 3',5'-bisphosphate + Sulfite  (cytosol)
   Genes: WP_062150016.1 or WP_062153090.1

8. Serine O-acetyltransferase, EC 2.3.1.30
   Acetyl-CoA + L-Serine <=> O-Acetyl-L-serine + CoA  (cytosol)
   Genes: WP_083991517.1 or WP_083991629.1

9. Cysteine synthase, EC 2.5.1.65
   O-Acetyl-L-serine + Hydrogen sulfide => Acetate + L-Cysteine + H+  (cytosol)
   Genes: WP_062152259.1 or WP_062155087.1

10. O-acetyl-L-serine sulfhydrylase, EC 2.5.1.47
   O-Acetyl-L-serine + Thiosulfate => Acetate + S-Sulfo-L-cysteine  (cytosol)
   Genes: WP_062155087.1

11. S-sulfo-L-cysteine sulfite lyase
   2 Reduced glutathione + S-Sulfo-L-cysteine => L-Cysteine + Oxidized glutathione + H+ + Sulfite  (cytosol)

Genes: WP_062148247.1, WP_062151073.1, WP_062151274.1, WP_062153532.1, WP_062154936.1, WP_062154955.1, WP_062155449.1, WP_062152259.1, WP_062155087.1, WP_062151689.1, WP_062154316.1, WP_062150016.1, WP_062153090.1, WP_062153804.1, WP_062154755.1, WP_062154761.1, WP_083991517.1, WP_083991629.1

Subsystem: Cysteine Metabolism